Organism: Schaalia georgiae F0490. Proteins placed by automatic annotation (unreviewed entries).

Sub-pathway: L-homoserine from L-aspartate
Step 1 of 3: aspartate kinase (EC 2.7.2.4). Genes: HMPREF1317_1002 (J1HKY1)
  L-aspartate + ATP = 4-phospho-L-aspartate + ADP [RHEA:23776]
Step 2 of 3: aspartate-semialdehyde dehydrogenase (EC 1.2.1.11). Genes: asd (HMPREF1317_1001, J1HKZ2)
  L-aspartate 4-semialdehyde + phosphate + NADP(+) = 4-phospho-L-aspartate + NADPH + H(+) [RHEA:24284]
Step 3 of 3: homoserine dehydrogenase (EC 1.1.1.3). Genes: hom (HMPREF1317_1507, J0NLW6)
  L-homoserine + NAD(+) = L-aspartate 4-semialdehyde + NADH + H(+) [RHEA:15757]
  L-homoserine + NADP(+) = L-aspartate 4-semialdehyde + NADPH + H(+) [RHEA:15761]

Sub-pathway: O-acetyl-L-homoserine from L-homoserine
Step 1 of 1: homoserine O-acetyltransferase (EC 2.3.1.31). Genes: metX (HMPREF1317_2325, J0NE74)
  L-homoserine + acetyl-CoA = O-acetyl-L-homoserine + CoA [RHEA:13701]

Not placed at a step:
Other members. Genes: HMPREF1317_1361 (J0XEG2)

Pathway: L-methionine biosynthesis via de novo pathway (amino-acid biosynthesis) in Schaalia georgiae F0490.
